# IgSF CAM signaling - Macrotis lagotis (bilby)
KEGG pathway mlao04517
Organism: Macrotis lagotis (bilby) (Eukaryotes > Animals > Mammals > other Metatheria)
Genes are placed on KEGG's reference pathway by orthology. The organism may not use every step.
Only part of this genome's gene assignments is listed here.

Interactions and regulation (reference wiring, genes placed by orthology)
Key: -> activation, -| inhibition, => induced expression, =| repressed expression, --- binding, -+- dissociation, ..> indirect effect, -/- lost interaction, ... state change.
NRCAM --- NRCAM
NRCAM -> PLXNA4 group (PLXNA4, PLXNA1, PLXNA3, PLXNA2); ANK2/ANK3; EZR; KCNQ2/KCNQ3
ANK2/ANK3 --- SPTBN1 group (SPTBN1, SPTBN4, SPTAN1, SPTBN2)
F11R --- F11R
F11R -> AFDN; RAPGEF2; the complex of PARD3 + PARD6A/PARD6G/PARD6B + PRKCI; TJP2
RAPGEF2 -> RAP1A/RAP1B/141499243 [RAP1B]
AFDN -> RAP1A/RAP1B/141499243 [RAP1B]
NFASC --- NRCAM
CNTN1 --- NRCAM
GLDN --- NRCAM
NTN1 --- DCC
DCC -> PTK2; NCK1; PAK1; PLCG1/PLCG2
PTK2 -> FYN/SRC
FYN/SRC -> RHOA
PLCG1/PLCG2 -> D-myo-Inositol 1,4,5-trisphosphate
PAK1 -> CDC42; RAC1
NCK1 -> CDC42; RAC1
NTN1 --- the complex of UNC5D group (UNC5D, UNC5A, UNC5C, UNC5B) + DCC
the complex of UNC5D group + DCC -> PTPN11/141515978 [PTPN11]
SRC -> the complex of UNC5D group + DCC (phosphorylation)
PTK2 -> the complex of UNC5D group + DCC (phosphorylation)
ITGA5/ITGB3 --- F11R
ITGAL/ITGB2 --- F11R
JAM2/JAM3 --- JAM2
JAM2 -> the complex of PARD3 + PARD6A/PARD6G/PARD6B + PRKCI; TJP2
ITGA4/ITGB1/141504164 [ITGB1] --- JAM2
JAM2/JAM3 --- JAM3
JAM3 -> the complex of PARD3 + PARD6A/PARD6G/PARD6B + PRKCI; TJP2
CXADR --- JAM3
ITGB2/141502440 [ITGAM] --- JAM3
L1CAM --- L1CAM
L1CAM -> KDR; FGFR1; the complex of NRP1 + PLXNA4 group; ANK2/ANK3; EZR
CNTN1 --- L1CAM
GLDN --- NFASC
NFASC -> ANK2/ANK3; EZR; SCN8A
SLIT1/SLIT2 --- ROBO1
ROBO1 -> ABL1
ROBO1 -| AKT1/AKT2/AKT3
ABL1 -| CTNNB1 (phosphorylation)
CTNNB1 --- CDH2
AKT1/AKT2/AKT3 -| GSK3B (phosphorylation)
GSK3B -| CTNNB1 (phosphorylation)
ROBO3 -> ROBO1
ITGB2/141502441 [ITGAX] --- JAM3
ITGA5/ITGB3 --- JAM3
JAM3 --- CXADR
CXADR -> MPDZ; MAGI1
MAGI1 -> RAP1A/RAP1B/141499243 [RAP1B]
CXADR --- CXADR
NRCAM --- NFASC
the complex of CNTNAP1 + CNTN1 --- NFASC
NPHS1 -> NCK1
NCK1 -> the complex of WASL + PAK6 group (PAK6, PAK1, PAK2, PAK3)
CLMP --- CLMP
CNTN1 --- CNTN1
CNTN1 -> EPB41L2/EPB41L3/EPB41L1; FYN
EPB41L2/EPB41L3/EPB41L1 --- SPTAN1/SPTBN2
NFASC --- CNTN1
L1CAM --- CNTN1
NRCAM --- CNTN1
PTPRZ1 --- CNTN1
CNTNAP1 -> CNTN1
SLIT2 --- the complex of ROBO1 + ROBO4
the complex of ROBO1 + ROBO4 -> UNC5D group; CDC42; PXN; GIT1
UNC5D group -| KDR
GIT1 -| ARF6
ARF6 -> RAC1
PXN -| ARF6
CDC42 -> BAIAP2
PTPRD/PTPRF/PTPRS --- PTPRD/PTPRF/PTPRS
PTPRD/PTPRF/PTPRS -> PPFIA3 group (PPFIA3, PPFIA2, PPFIA4, PPFIA1); the complex of CASKIN1/CASKIN2 + CASK; TRIO
PPFIA3 group -> ERC1; GIT1; GRIP2/GRIP1
TRIO -> RHOA; RAC1
LRRC4B --- PTPRD/PTPRF/PTPRS
LRRC4C --- PTPRF
NPHS1 --- NPHS1
NPHS1 -> the complex of PARD3 + PARD6A/PARD6G/PARD6B + PRKCI
NCK1 -> WASL (indirect effect)
WASL -> ARPC5L group (ARPC5L, ARPC5, ARPC3, ARPC1B, ARPC1A, ACTR3B, ACTR3, ACTR2, ARPC2, 141516354 [ACTR2]) (indirect effect)
NTRK3 --- PTPRS
PTPRS -> CTNNB1 (dephosphorylation)
CTNNB1 --- CDH1
SLITRK1/SLITRK6/SLITRK2 --- PTPRS
NLGN1 group (NLGN1, NLGN3, NLGN2, 141506660 [NLGN]) --- PTPRD
PTPRD -> MTSS2/MTSS1
MPZ --- MPZ
MPZ -> 141500345 [PMP2]; PMP22
ITGB2/141502440 [ITGAM] --- ICAM2
ICAM2 -> MSN/RDX/EZR; ACTN4/ACTN1
ITGAL/ITGB2 --- ICAM2
RHOA/RAC1 -> PTK2; BCAR1; PXN; MYLK4/MYLK3/MYLK (indirect effect)
RHOA/RAC1 -> MSN/RDX/EZR; ACTN4/ACTN1
PRKCA/PRKCB/PRKCG -> MAPK11 group (MAPK11, MAPK12, MAPK13, MAPK14); MAPK9/MAPK10/MAPK8; MAPK3/MAPK1 (indirect effect)
SLITRK1/SLITRK3/SLITRK2 --- PTPRD
NECTIN3/NECTIN1/NECTIN4 --- NECTIN1
NECTIN1 -> AFDN
AFDN -> LMO7; SSX2IP; ACTN4/ACTN1; SORBS1; VCL; CDC42
CDC42 -> IQGAP1 (indirect effect)
RAP1A/RAP1B/141499243 [RAP1B] -> IQGAP1 (indirect effect)
NECTIN3/141509631 [NECTIN2] --- 141509631 [NECTIN2]
141509631 [NECTIN2] -> AFDN
GD1b/D-Galactosyl-N-acetyl-D-galactosaminyl-(N-acetylneuraminyl)-D-galactosyl-D-glucosylceramide/N-Acetylneuraminyl-D-galactosyl-N-acetyl-D-galactosaminyl-(N-acetylneuraminyl)-D-galactosyl-D-glucosylceramide --- MAG
MAG -> TUBB6 group (TUBB6, TUBB4A, TUBB1, TUBB4B, TUBB3, TUBB, 141502031 [TUBA], 141512980 [TUBA], 141496801 [TUBB], 141496815 [TUBB]); 141488885 [DYNLL]/141493479 [DYNLL]
SH2D1A -> FYN/LCK
FYN/LCK -> PRKCQ; INPP5D (phosphorylation)
INPP5D -> DOK2 (indirect effect)
DOK2 -> RASA1 (indirect effect)
NECTIN3 group (NECTIN3, NECTIN1, NECTIN4, 141509631 [NECTIN2]) --- NECTIN3
NECTIN3 -> AFDN
NECTIN1/NECTIN4 --- NECTIN4
NECTIN4 -> AFDN
CADM4 group (CADM4, CADM1, CADM3, NECTIN1) --- CADM3
CADM3 -> CASK; MPP3/PALS2; EPB41L2/EPB41L3/EPB41L1
CADM1/NECTIN3/CADM3 --- CADM1
CADM1 -> CASK; MPP3/PALS2; EPB41L2/EPB41L3/EPB41L1
FYN -> PLCG1/PLCG2 (phosphorylation)
PLCG1/PLCG2 -> Calcium cation (indirect effect)
PLCG1/PLCG2 -> MAPK3/MAPK1 (indirect effect)
GRB2 -> PIK3R1 group (PIK3R1, PIK3R2, PIK3R3, PIK3CA, PIK3CB, PIK3CD) (indirect effect)
PIK3R1 group -> AKT1/AKT2/AKT3 (indirect effect)
AKT1/AKT2/AKT3 -| FOXO1 (phosphorylation)
GRB2 -> INPP5D
INPP5D -| MAP2K1/MAP2K2/141522752 [MAP2K1]; PIK3R1 group; TRAF6 (indirect effect)
VAV3/VAV1/141505182 [VAV] -> PLCG1/PLCG2 (indirect effect)
CD28 -> PIK3R1 group; GRB2
PIK3R1 group -> PDPK1 (indirect effect)
PDPK1 -> AKT1/AKT2/AKT3 (indirect effect)

Genes
MYLK4 (141496967): myosin-light-chain kinase [K00907; EC 2.7.11.18]
MYLK3 (141505524): myosin-light-chain kinase [K00907; EC 2.7.11.18]
MYLK (141507225): myosin-light-chain kinase [K00907; EC 2.7.11.18]
PIK3CA (141490744): phosphatidylinositol-4,5-bisphosphate 3-kinase catalytic subunit alpha/beta/delta [K00922; EC 2.7.1.153]
PIK3CB (141507321): phosphatidylinositol-4,5-bisphosphate 3-kinase catalytic subunit alpha/beta/delta [K00922; EC 2.7.1.153]
PIK3CD (141509177): phosphatidylinositol-4,5-bisphosphate 3-kinase catalytic subunit alpha/beta/delta [K00922; EC 2.7.1.153]
PLCG1 (141505798): phosphatidylinositol phospholipase C, gamma-1 [K01116; EC 3.1.4.11]
CTNNB1 (141494556): catenin beta 1 [K02105]
PIK3R1 (141498262): phosphoinositide-3-kinase regulatory subunit alpha/beta/delta [K02649]
PIK3R2 (141501125): phosphoinositide-3-kinase regulatory subunit alpha/beta/delta [K02649]
PIK3R3 (141512534): phosphoinositide-3-kinase regulatory subunit alpha/beta/delta [K02649]
PRKCA (141514180): classical protein kinase C alpha type [K02677; EC 2.7.11.13]
GSK3B (141507171): glycogen synthase kinase 3 beta [K03083; EC 2.7.11.26]
INPP5D (141489071): phosphatidylinositol-3,4,5-trisphosphate 5-phosphatase 1 [K03084; EC 3.1.3.86]
TRAF6 (141518465): TNF receptor-associated factor 6 [K03175; EC 2.3.2.27]
FGB (141517767): fibrinogen beta chain [K03904]
FGG (141517764): fibrinogen gamma chain [K03905]
PARD3 (141492638): partitioning defective protein 3 [K04237]
RASA1 (141503271): Ras GTPase-activating protein 1 [K04352]
RAP1A (141488399): Ras-related protein Rap-1A [K04353]
FGFR1 (141503825): fibroblast growth factor receptor 1 [K04362; EC 2.7.10.1]
GRB2 (141514095): growth factor receptor-bound protein 2 [K04364]
MAP2K1 (141521659): mitogen-activated protein kinase kinase 1 [K04368; EC 2.7.12.2]
141522752: mitogen-activated protein kinase kinase 1 [K04368; EC 2.7.12.2]
MAP2K2 (141500645): mitogen-activated protein kinase kinase 2 [K04369; EC 2.7.12.2]
MAPK3 (141495705): mitogen-activated protein kinase 1/3 [K04371; EC 2.7.11.24]
MAPK1 (141502056): mitogen-activated protein kinase 1/3 [K04371; EC 2.7.11.24]
RAC1 (141498518): Ras-related C3 botulinum toxin substrate 1 [K04392]
CDC42 (141509018): cell division control protein 42 [K04393]
PAK1 (141508382): p21-activated kinase 1 [K04409; EC 2.7.11.1]
PAK2 (141507274): p21-activated kinase 2 [K04410; EC 2.7.11.1]
MAPK9 (141505911): mitogen-activated protein kinase 8/9/10 (c-Jun N-terminal kinase) [K04440; EC 2.7.11.24]
MAPK10 (141517534): mitogen-activated protein kinase 8/9/10 (c-Jun N-terminal kinase) [K04440; EC 2.7.11.24]
MAPK8 (141521017): mitogen-activated protein kinase 8/9/10 (c-Jun N-terminal kinase) [K04440; EC 2.7.11.24]
MAPK11 (141515526): p38 MAP kinase [K04441; EC 2.7.11.24]
MAPK12 (141515527): p38 MAP kinase [K04441; EC 2.7.11.24]
MAPK13 (141523336): p38 MAP kinase [K04441; EC 2.7.11.24]
MAPK14 (141523339): p38 MAP kinase [K04441; EC 2.7.11.24]
AKT1 (141506437): RAC serine/threonine-protein kinase [K04456; EC 2.7.11.1]
AKT2 (141509479): RAC serine/threonine-protein kinase [K04456; EC 2.7.11.1]
AKT3 (141513246): RAC serine/threonine-protein kinase [K04456; EC 2.7.11.1]
RHOA (141495984): Ras homolog gene family, member A [K04513]
APP (141506833): amyloid beta A4 protein [K04520]
SCN8A (141514796): voltage-gated sodium channel type VIII alpha [K04840]
KCNA1 (141493280): potassium voltage-gated channel Shaker-related subfamily A member 1 [K04874]
KCNA2 (141488373): potassium voltage-gated channel Shaker-related subfamily A member 2 [K04875]
KCNA4 (141516525): potassium voltage-gated channel Shaker-related subfamily A member 4 [K04877]
KCNA6 (141493279): potassium voltage-gated channel Shaker-related subfamily A member 6 [K04879]
KCNQ2 (141516265): potassium voltage-gated channel KQT-like subfamily member 2 [K04927]
KCNQ3 (141499738): potassium voltage-gated channel KQT-like subfamily member 3 [K04928]
KDR (141517926): kinase insert domain protein receptor [K05098; EC 2.7.10.1]
NTRK3 (141521506): neurotrophic tyrosine kinase, receptor type 3 [K05101; EC 2.7.10.1]
BAIAP2 (141514273): BAI1-associated protein 2 [K05627]
MAGI2 (141493115): atrophin-1 interacting protein 1 [K05629]
MAGI1 (141496333): atrophin-1 interacting protein 3 (BAI1-associated protein 1) [K05631]
CDH1 (141497797): cadherin 1, type 1, E-cadherin [K05689]
PTPRF (141512580): receptor-type tyrosine-protein phosphatase F [K05695; EC 3.1.3.48]
PTPN6 (141493325): tyrosine-protein phosphatase non-receptor type 6 [K05697; EC 3.1.3.48]
ACTN4 (141509449): actinin alpha 1/4 [K05699]
ACTN1 (141522539): actinin alpha 1/4 [K05699]
VCL (141520922): vinculin [K05700]
AFDN (141488191): afadin [K05702]
FYN (141487819): tyrosine-protein kinase Fyn [K05703; EC 2.7.10.2]
SRC (141505773): tyrosine-protein kinase Src [K05704; EC 2.7.10.2]
ITGAL (141502867): integrin alpha L [K05718]
ITGB1 (141492634): integrin beta 1 [K05719]
141504164: integrin beta 1 [K05719]
PTK2 (141499941): focal adhesion kinase 1 [K05725; EC 2.7.10.2]
BCAR1 (141497023): breast cancer anti-estrogen resistance 1 [K05726]
CSK (141520839): C-terminal Src kinase [K05728; EC 2.7.10.4]
VAV3 (141488322): guanine nucleotide exchange factor VAV [K05730]
VAV1 (141500496): guanine nucleotide exchange factor VAV [K05730]
141505182: guanine nucleotide exchange factor VAV [K05730]
PAK3 (141498027): p21-activated kinase 3 [K05733; EC 2.7.11.1]
PAK6 (141522027): p21-activated kinase 6 [K05735; EC 2.7.11.1]
GIT1 (141488763): G protein-coupled receptor kinase interactor 1 [K05737]
ARPC5L (141505618): actin related protein 2/3 complex, subunit 5 [K05754]
ARPC5 (141512881): actin related protein 2/3 complex, subunit 5 [K05754]
ARPC3 (141501557): actin related protein 2/3 complex, subunit 3 [K05756]
ARPC1B (141501902): actin related protein 2/3 complex, subunit 1A/1B [K05757]
ARPC1A (141502371): actin related protein 2/3 complex, subunit 1A/1B [K05757]
ARPC2 (141490950): actin related protein 2/3 complex, subunit 2 [K05758]
PXN (141501730): paxillin [K05760]
RDX (141508221): radixin [K05762]
MSN (141502819): moesin [K05763]
LYN (141497294): tyrosine-protein kinase Lyn [K05854; EC 2.7.10.2]
LCK (141508786): lymphocyte cell-specific protein tyrosine kinase [K05856; EC 2.7.10.2]
PLCG2 (141504622): phosphatidylinositol phospholipase C, gamma-2 [K05859; EC 3.1.4.11]
PRKCI (141490715): atypical protein kinase C iota type [K06069; EC 2.7.11.13]
NECTIN1 (141507533): poliovirus receptor-related protein 1 [K06081]
LMO7 (141491172): F-box protein 20 [K06084]
SSX2IP (141512676): synovial sarcoma, X breakpoint 2 interacting protein [K06085]
SORBS1 (141521112): sorbin and SH3 domain containing protein 1 [K06086]
F11R (141488216): junctional adhesion molecule 1 [K06089]
PARD6A (141499626): partitioning defective protein 6 [K06093]
PARD6G (141501253): partitioning defective protein 6 [K06093]
PARD6B (141504879): partitioning defective protein 6 [K06093]
MPDZ (141495785): multiple PDZ domain protein [K06095]
TJP2 (141496873): tight junction protein 2 [K06098]
CASK (141506933): calcium/calmodulin-dependent serine protein kinase [K06103; EC 2.7.11.1]
SPTAN1 (141505297): spectrin alpha, non-erythrocytic (fodrin) [K06114]
SPTBN1 (141501858): spectrin beta, non-erythrocytic 1/4/5 [K06115]
SPTBN4 (141509489): spectrin beta, non-erythrocytic 1/4/5 [K06115]
PDPK1 (141495533): 3-phosphoinositide dependent protein kinase-1 [K06276; EC 2.7.11.1]
141502440: integrin alpha M [K06461]
141502441: integrin alpha X [K06462]
ITGB2 (141489170): integrin beta 2 [K06464]
CD28 (141491039): CD28 antigen [K06470]
ITGA4 (141507680): integrin alpha 4 [K06483]
ITGA5 (141514711): integrin alpha 5 [K06484]
NCAM1 (141508257): neural cell adhesion molecule [K06491]
NCAM2 (141520635): neural cell adhesion molecule [K06491]
ITGB3 (141514005): integrin beta 3 [K06493]
ICAM2 (141514034): intercellular adhesion molecule 2 [K06523]
141509631: poliovirus receptor-related protein 2 [K06531]
L1CAM (141497776): L1 cell adhesion molecule [K06550]
NECTIN3 (141507092): poliovirus receptor-related protein 3 [K06592]
NECTIN4 (141488218): poliovirus receptor-related 4 [K06593]
ABL1 (141505244): abelson tyrosine-protein kinase 1 [K06619; EC 2.7.10.2]
NRP1 (141492635): neuropilin 1 [K06724]
JAM2 (141506820): junctional adhesion molecule 2 [K06735]
CDH2 (141502540): cadherin 2, type 1, N-cadherin [K06736]
ROBO1 (141491368): roundabout, axon guidance receptor 1 [K06753]
ROBO3 (141508105): roundabout, axon guidance receptor 3 [K06755]
NRCAM (141493058): neuronal cell adhesion molecule [K06756]
NFASC (141513025): neurofascin [K06757]
CNTN1 (141493416): contactin 1 [K06759]
DCC (141499060): deleted in colorectal carcinoma [K06765]
MPZ (141490002): myelin protein zero [K06770]
MAG (141491721): myelin associated glycoprotein [K06771]
PTPRD (141495782): receptor-type tyrosine-protein phosphatase delta [K06777; EC 3.1.3.48]
PTPRS (141500590): receptor-type tyrosine-protein phosphatase S [K06778; EC 3.1.3.48]
CADM3 (141513380): cell adhesion molecule 3 [K06780]
CADM1 (141508280): cell adhesion molecule 1 [K06781]
CADM4 (141509705): cell adhesion molecule 4 [K06783]
ROBO4 (141508106): roundabout, axon guidance receptor 4 [K06784]
JAM3 (141508032): junctional adhesion molecule 3 [K06785]
CXADR (141506761): coxsackievirus and adenovirus receptor [K06788]
CLMP (141507553): adipocyte-specific adhesion molecule [K06789]
PLXNA4 (141492926): plexin A [K06820]
PLXNA1 (141496189): plexin A [K06820]
PLXNA3 (141503473): plexin A [K06820]
PLXNA2 (141513079): plexin A [K06820]
SLIT1 (141521095): slit 1 [K06838]
SLIT2 (141518052): slit 2 [K06839]
NTN1 (141514636): netrin 1 [K06843]
FOXO1 (141508526): forkhead box protein O1 [K07201]
PTPN11 (141501625): tyrosine-protein phosphatase non-receptor type 11 isoform X1 [K07293; EC 3.1.3.48]
141515978: LOW QUALITY PROTEIN: tyrosine-protein phosphatase non-receptor type 11-like [K07293; EC 3.1.3.48]
NCK1 (141507307): NCK adaptor protein 1 [K07365]
141502031: tubulin alpha-3 chain isoform X1 [K07374]
141512980: tubulin alpha-1D chain-like [K07374]
141496801: tubulin beta [K07375]
141496815: tubulin beta [K07375]
TUBB6 (141499852): tubulin beta [K07375]
TUBB4A (141500517): tubulin beta [K07375]
TUBB1 (141504948): tubulin beta [K07375]
TUBB4B (141505079): tubulin beta [K07375]
TUBB3 (141513293): tubulin beta [K07375]
TUBB (141523523): tubulin beta [K07375]
NLGN1 (141492108): neuroligin [K07378]
NLGN3 (141502095): neuroligin [K07378]
141506660: neuroligin [K07378]
NLGN2 (141514558): neuroligin [K07378]
CNTNAP1 (141513725): contactin associated protein 1 [K07379]
CNTNAP2 (141492799): contactin associated protein-like 2 [K07380]
UNC5D (141503405): netrin receptor unc-5 [K07521]
UNC5A (141505962): netrin receptor unc-5 [K07521]
UNC5C (141517235): netrin receptor unc-5 [K07521]
UNC5B (141520868): netrin receptor unc-5 [K07521]
LRRC4C (141516544): netrin-G1 ligand [K07523]
141499243: Ras-related protein Rap-1B [K07836]
RAP1B (141514920): Ras-related protein Rap-1B [K07836]
ARF6 (141506563): ADP-ribosylation factor 6 [K07941]
SH2D1A (141499980): SH2 domain-containing protein 1A [K07990]
EZR (141488134): ezrin [K08007]
RAPGEF2 (141517732): Rap guanine nucleotide exchange factor 2 [K08018]
PTPRZ1 (141493005): receptor-type tyrosine-protein phosphatase zeta [K08114; EC 3.1.3.48]
TRIO (141497021): triple functional domain protein [K08810; EC 2.7.11.1]
ANK2 (141517546): ankyrin-2 [K09255]
ANK3 (141520632): ankyrin-3 [K09259]
MYH11 (141495301): myosin heavy chain 9/10/11/14 [K10352]
MYH14 (141510134): myosin heavy chain 9/10/11/14 [K10352]
MYH10 (141514617): myosin heavy chain 9/10/11/14 [K10352]
MYH9 (141515342): myosin heavy chain 9/10/11/14 [K10352]
141488885: dynein light chain 1, cytoplasmic-like [K10418]
141493479: dynein light chain 1, cytoplasmic-like [K10418]
MYL6B (141515103): myosin light chain 6 [K12751]
MYL6 (141515104): myosin light chain 6 [K12751]
MYL9 (141505818): myosin regulatory light chain 9 [K12755]
ERC1 (141493525): ELKS/RAB6-interacting/CAST family member 1 [K16072]
LRRC4B (141510130): netrin-G3 ligand [K16360]
GLDN (141520084): gliomedin [K16364]
IQGAP1 (141520774): Ras GTPase-activating-like protein IQGAP1 [K16848]
ACTR2 (141502559): actin-related protein 2 [K17260]
141516354: actin-related protein 2 [K17260]
PRKCQ (141493196): novel protein kinase C theta type [K18052; EC 2.7.11.13]
NPHS2 (141512842): podocin [K18268]
ACTR3B (141492697): actin-related protein 3 [K18584]
ACTR3 (141507408): actin-related protein 3 [K18584]
PMP22 (141514390): peripheral myelin protein 22 [K19289]
PRKCB (141495469): classical protein kinase C beta type [K19662; EC 2.7.11.13]
PRKCG (141509944): classical protein kinase C gamma type [K19663; EC 2.7.11.13]
MTSS2 (141496662): metastasis suppressor protein 1 [K20128]
MTSS1 (141498461): metastasis suppressor protein 1 [K20128]
DOK2 (141504228): docking protein 2 [K20234]
GRIP2 (141495085): glutamate receptor-interacting protein [K20251]
GRIP1 (141514985): glutamate receptor-interacting protein [K20251]
CASKIN1 (141495653): CASK-interacting protein [K21952]
CASKIN2 (141514089): CASK-interacting protein [K21952]
WASL (141492995): neural Wiskott-Aldrich syndrome protein [K23612]
SPTBN2 (141518708): spectrin beta, non-erythrocytic 2 [K23932]
EPB41L2 (141487953): band 4.1-like protein 1/2/3 [K23961]
EPB41L3 (141499743): band 4.1-like protein 1/2/3 [K23961]
EPB41L1 (141505823): band 4.1-like protein 1/2/3 [K23961]
MPP3 (141513693): MAGUK p55 subfamily member 3 [K24049]
NPHS1 (141509372): nephrin [K24496]
141500345: myelin P2 protein [K24977]
SLITRK1 (141491856): SLIT and NTRK-like protein 1 [K25832]
SLITRK2 (141502481): SLIT and NTRK-like protein 2 [K25833]
SLITRK3 (141491598): SLIT and NTRK-like protein 3 [K25834]
SLITRK6 (141491193): SLIT and NTRK-like protein 6 [K25837]
PPFIA3 (141509896): liprin-alpha [K26226]
PPFIA2 (141512246): liprin-alpha [K26226]
PPFIA4 (141512988): liprin-alpha [K26226]
PPFIA1 (141518650): liprin-alpha [K26226]
PALS2 (141494376): MAGUK p55 subfamily member 6 [K28619]
